Murein Biosynthesis in Novosphingobium tardaugens NBRC 16725
Subsystem of EMBL GEMs Novosphingobium tardaugens NBRC 16725, a genome-scale metabolic model of Novosphingobium tardaugens NBRC 16725. It holds 12 reactions and 6 genes.
The model file names no subsystems; reactions are grouped by the subsystem or pathway that their identifiers have in BiGG, VMH, KEGG or MetaCyc, so a group may be only a fragment of its pathway.

1. Murein D,D-carboxypeptidase (murein5p3p) (periplasm), EC 3.4.16.4
   H2O + Two linked disacharide pentapeptide and tripeptide murein units (uncrosslinked, middle of chain) → D-Alanine + Two linked disacharide tetrapeptide and tripeptide murein units (uncrosslinked, middle of chain)  (periplasm)
   Genes: WP_084620431.1

2. Murein L,D-carboxypeptidase (murein4p3p) (periplasm), EC 3.4.17.13
   H2O + Two linked disacharide tetrapeptide and tripeptide murein units (uncrosslinked, middle of chain) → D-Alanine + Two linked disacharide tripeptide murein units (uncrosslinked, middle of chain)  (periplasm)

3. Murein polymerizing transglycosylase
   2 Undecaprenyl-diphospho-N-acetylmuramoyl-(N-acetylglucosamine)-L-ala-D-glu-meso-2,6-diaminopimeloyl-D-ala-D-ala [cytosol] → 2 H+ [cytosol] + 2 Undecaprenyl diphosphate [cytosol] + Two linked disacharide pentapeptide murein units (uncrosslinked, middle of chain) [periplasm]
   Genes: WP_021688880.1 or WP_021690291.1 or WP_021691630.1

4. Murein crosslinking transpeptidase 1A:(A2pm->D-ala) (periplasm)
   Two linked disacharide pentapeptide murein units (uncrosslinked, middle of chain) → D-Alanine + Two disacharide linked murein units, pentapeptide crosslinked tetrapeptide (A2pm->D-ala) (middle of chain)  (periplasm)
   Genes: WP_021690291.1 or WP_021690380.1 or WP_021690530.1

5. Murein D,D-carboxypeptidase (murein5px4p) (periplasm), EC 3.4.16.4
   H2O + Two disacharide linked murein units, pentapeptide crosslinked tetrapeptide (A2pm->D-ala) (middle of chain) → D-Alanine + Two disacharide linked murein units, tetrapeptide corsslinked tetrapeptide (A2pm->D-ala) (middle of chain)  (periplasm)
   Genes: WP_084620431.1

6. Murein crosslinking transpeptidase 1B:(A2pm->A2pm) (periplasm)
   Two linked disacharide pentapeptide murein units (uncrosslinked, middle of chain) → D-Alanyl-D-alanine + Two disacharide linked murein units, pentapeptide corsslinked tripeptide (A2pm->A2pm) (middle of chain)  (periplasm)
   Genes: WP_021690291.1 or WP_021690530.1

7. Murein D,D-carboxypeptidase (murein5p5p) (periplasm), EC 3.4.16.4
   H2O + Two linked disacharide pentapeptide murein units (uncrosslinked, middle of chain) → D-Alanine + Two linked disacharide pentapeptide and tetrapeptide murein units (uncrosslinked, middle of chain)  (periplasm)
   Genes: WP_084620431.1

8. Murein D,D-carboxypeptidase (murein5p4p) (periplasm), EC 3.4.16.4
   H2O + Two linked disacharide pentapeptide and tetrapeptide murein units (uncrosslinked, middle of chain) → D-Alanine + Two linked disacharide tetrapeptide murein units (uncrosslinked, middle of chain)  (periplasm)
   Genes: WP_084620431.1

9. Murein L,D-carboxypeptidase (murein4p4p) (periplasm), EC 3.4.17.13
   H2O + Two linked disacharide tetrapeptide murein units (uncrosslinked, middle of chain) → D-Alanine + Two linked disacharide tetrapeptide and tripeptide murein units (uncrosslinked, middle of chain)  (periplasm)

10. Murein polymerizing transglycosylase 2 (three linked units)
   Undecaprenyl-diphospho-N-acetylmuramoyl-(N-acetylglucosamine)-L-ala-D-glu-meso-2,6-diaminopimeloyl-D-ala-D-ala [cytosol] + Two linked disacharide pentapeptide murein units (uncrosslinked, middle of chain) [periplasm] → H+ [cytosol] + Undecaprenyl diphosphate [cytosol] + Three linked disacharide pentapeptide murein units (uncrosslinked, middle of chain) [periplasm]
   Genes: WP_021690291.1

11. Murein crosslinking transpeptidase 1A:(A2pm->D-ala) (periplasm)
   Three linked disacharide pentapeptide murein units (uncrosslinked, middle of chain) → 2 D-Alanine + Three disacharide linked murein units (pentapeptide crosslinked tetrapeptide (A2pm->D-ala) tetrapeptide corsslinked tetrapeptide (A2pm->D-ala)) (middle of chain)  (periplasm)
   Genes: WP_021690291.1 or WP_021690380.1 or WP_021690530.1

12. Murein D,D-carboxypeptidase (murein5px4px4p) (periplasm), EC 3.4.16.4
   H2O + Three disacharide linked murein units (pentapeptide crosslinked tetrapeptide (A2pm->D-ala) tetrapeptide corsslinked tetrapeptide (A2pm->D-ala)) (middle of chain) → D-Alanine + Three disacharide linked murein units (tetrapeptide crosslinked tetrapeptide (A2pm->D-ala) & tetrapeptide corsslinked tetrapeptide (A2pm->D-ala)) (middle of chain)  (periplasm)
   Genes: WP_084620431.1